Glycerophospholipid metabolism in Salinimonas marina

Class: Membrane lipid metabolism. Proteins placed by automatic annotation (unreviewed entries).

Member: glycerol-3-phosphate dehydrogenase [NAD(P)(+)] (EC 1.1.1.94); glycerol-3-phosphate dehydrogenase (NAD(+)) (EC 1.1.1.8). Genes: gpsA (IT774_15055, A0A7S9DWU4)
  sn-glycerol 3-phosphate + NAD(+) = dihydroxyacetone phosphate + NADH + H(+) [RHEA:11092]
  sn-glycerol 3-phosphate + NADP(+) = dihydroxyacetone phosphate + NADPH + H(+) [RHEA:11096]
